# Cyanate Degradation (SMP0346101, PW351849)

Organism: Vibrio fluvialis PG41
Category: Metabolite Pathway / Metabolic
Propagated by homology from SMP0002111

## Summary
The cyanate degradation pathway begins with the transportation of cyanate into the cytosol through a cynX transporter. Once inside the cytosol cyanate reacts with hydrogen carbonate and a hydrogen ion through a cyanase resulting in the release of carbon dioxide and carbamate. Carbamate reacts spontaneously with hydrogen resulting in the release of ammonium and carbon dioxide. Carbon dioxide reacts with water through carbonic anhydrase resulting in the release of hydrogen ion and hydrogen carbonate.

## Reactions among these elements
1. Carbon dioxide + Water => Hydrogen carbonate; enzyme: carbonic anhydrase

## Proteins
Transporter; Carbonic anhydrase

## Genes in the diagram
L910_2540

## Compounds and other labels in the diagram
Ammonium; Carbamic acid; Carbon dioxide; Cyanate; Hydrogen carbonate; Hydrogen Ion; Water